L-tryptophan biosynthesis in Devosia riboflavina

Class: Amino-acid biosynthesis. Proteins placed by automatic annotation (unreviewed entries).

Sub-pathway: L-tryptophan from chorismate
Step 2 of 5: anthranilate phosphoribosyltransferase (EC 2.4.2.18). Genes: trpD (JP75_25340, A0A087LRS4)
  N-(5-phospho-beta-D-ribosyl)anthranilate + diphosphate = 5-phospho-alpha-D-ribose 1-diphosphate + anthranilate [RHEA:11768]
Step 3 of 5: phosphoribosylanthranilate isomerase (EC 5.3.1.24). Genes: trpF (JP75_15575, A0A087M0G0)
  N-(5-phospho-beta-D-ribosyl)anthranilate = 1-(2-carboxyphenylamino)-1-deoxy-D-ribulose 5-phosphate [RHEA:21540]
Step 4 of 5: indole-3-glycerol-phosphate synthase (EC 4.1.1.48). Genes: JP75_25335 (A0A087LRS3)
  1-(2-carboxyphenylamino)-1-deoxy-D-ribulose 5-phosphate + H(+) = (1S,2R)-1-C-(indol-3-yl)glycerol 3-phosphate + CO2 + H2O [RHEA:23476]
Step 5 of 5: tryptophan synthase (EC 4.2.1.20). Genes: trpB (JP75_15580, A0A087M0G1), trpA (JP75_15585, A0A087M0G2)
  (1S,2R)-1-C-(indol-3-yl)glycerol 3-phosphate + L-serine = D-glyceraldehyde 3-phosphate + L-tryptophan + H2O [RHEA:10532]
